Organism: Solanum melongena
Source: EggplantCyc enzyme list, placed on PMN pathways by enzyme name (computationally predicted pathway/genome database)

Reactions in order:
1. H+ + L-serine + palmitoyl-CoA => CO2 + 3-dehydrosphinganine + coenzyme A (EC 2.3.1.50)
   enzyme: serine palmitoyltransferase, encoded by SME2.5_02069.1_G00008.1, SME2.5_07962.1_G00002.1, SME2.5_10434.1_G00002.1
2. 3-dehydrosphinganine + NADPH + H+ => sphinganine + NADP+ (EC 1.1.1.102)
   enzyme: 3-ketodihydrosphingosine reductase, encoded by SME2.5_00113.1_G00024.1, SME2.5_05440.1_G00004.1
   enzyme: 3-dehydrosphinganine reductase, encoded by SME2.5_06324.1_G00004.1, SME2.5_01294.1_G00003.1
3. sphinganine + an acyl-CoA => a dihydroceramide + coenzyme A + H+ (EC 2.3.1.24)
   enzyme: sphinganine N-acyltransferase, encoded by SME2.5_04467.1_G00005.1
4. a dihydroceramide + a sterol 3-glucoside => a β-D-glucosyl-N-acylsphinganine + a sterol (EC 2.4.1)
   no enzyme is linked to this step in the database
5. UDP-α-D-glucose + a dihydroceramide => a β-D-glucosyl-N-acylsphinganine + UDP + H+ (EC 2.4.1.80)
   enzyme: Ceramide glucosyltransferase, encoded by SME2.5_08186.1_G00001.1
   follows step 3
6. a β-D-glucosyl-N-acylsphinganine + dioxygen + 2 ferrocytochrome b5 + 2 H+ => a β-D-glucosyl-N-acylsphingosine + 2 ferricytochrome b5 + 2 H2O (EC 1.14.19.17)
   no enzyme is linked to this step in the database
   follows step 4
7. a dihydroceramide + dioxygen + 2 ferrocytochrome b5 + 2 H+ => a (C18)-phytoceramide + H2O + 2 ferricytochrome b5 (EC 1.14.18.5)
   enzyme: sphingolipid 4-monooxygenase, encoded by SME2.5_13973.1_G00002.1, SME2.5_15254.1_G00001.1, SME2.5_15254.1_G00002.1, SME2.5_20599.1_G00002.1
   follows step 3
8. a (C18)-phytoceramide + dioxygen + 2 ferrocytochrome b5 + 2 H+ => an (8E)-4-hydroxysphing-8-enine ceramide + 2 ferricytochrome b5 + 2 H2O (EC 1.14.19.29)
   enzyme: ceramide II desaturase, encoded by SME2.5_02781.1_G00003.1, SME2.5_00646.1_G00016.1, SME2.5_01071.1_G00006.1, SME2.5_01071.1_G00007.1
9. a dihydroceramide + ATP => a dihydroceramide 1-phosphate + ADP + H+ (EC 2.7.1.138)
   enzyme: Ceramide kinase, encoded by SME2.5_00999.1_G00007.1
   follows step 3
10. a dihydroceramide + dioxygen + 2 ferrocytochrome b5 + 2 H+ => a (2'R)-2'-hydroxydihydroceramide + 2 ferricytochrome b5 + H2O (EC 1.14.18.7)
   no enzyme is linked to this step in the database
   follows step 3
11. a 1-phosphatidyl-1D-myo-inositol + a dihydroceramide => an inositol phosphodihydroceramide + a 1,2-diacyl-sn-glycerol (EC 2.7.1)
   enzyme: inositolphosphorylceramide synthase, encoded by SME2.5_17774.1_G00001.1, SME2.5_18080.1_G00001.1, SME2.5_04375.1_G00011.1, SME2.5_00495.1_G00004.1, SME2.5_07116.1_G00005.1
   follows step 3
12. sphinganine + ATP => H+ + sphinganine 1-phosphate + ADP (EC 2.7.1.91)
   enzyme: sphinganine kinase, encoded by SME2.5_00095.1_G00011.1, SME2.5_02982.1_G00001.1
   follows step 2
13. sphinganine + dioxygen + 2 ferrocytochrome b5 + 2 H+ => phytosphingosine + H2O + 2 ferricytochrome b5 (EC 1.14.18.5)
   no enzyme is linked to this step in the database
   follows step 2

Genes (25): SME2.5_02069.1_G00008.1, SME2.5_07962.1_G00002.1, SME2.5_10434.1_G00002.1, SME2.5_00113.1_G00024.1, SME2.5_05440.1_G00004.1, SME2.5_06324.1_G00004.1, SME2.5_01294.1_G00003.1, SME2.5_04467.1_G00005.1, SME2.5_08186.1_G00001.1, SME2.5_13973.1_G00002.1, SME2.5_15254.1_G00001.1, SME2.5_15254.1_G00002.1, SME2.5_20599.1_G00002.1, SME2.5_02781.1_G00003.1, SME2.5_00646.1_G00016.1, SME2.5_01071.1_G00006.1, SME2.5_01071.1_G00007.1, SME2.5_00999.1_G00007.1, SME2.5_17774.1_G00001.1, SME2.5_18080.1_G00001.1, SME2.5_04375.1_G00011.1, SME2.5_00495.1_G00004.1, SME2.5_07116.1_G00005.1, SME2.5_00095.1_G00011.1, SME2.5_02982.1_G00001.1

The pathway described above is: sphingolipid biosynthesis (plants)

Identifier: PWY-5129
Synonyms: ceramide biosynthesis (plants)
Pathway class: Sphingolipid Biosynthesis
Evidence in the reference record: computational

Summary (from the reference record of this pathway):
General Background Sphingolipids are ubiquitous components of eukaryotic cells. They are composed of a long-chain base (amino alcohol), an amide linked fatty acyl chain, and a polar head. The predominant long-chain bases in plants are C18 amino alcohols, with sphinganine, 4-hydroxysphinganine, and 4-hydroxy-8-sphingenine being the prevalent long-chain bases. Whilst, the prevalent long-chain bases of many mammalian sphingolipids, sphingosine (4-sphingenine), is found only in trace amounts in plants. The predominant fatty acyl chains in plants are alpha-hydroxy fatty acids, with saturated C22 to C26 hydroxy fatty acyl chains, especially 2-hydroxylignoceric acid, are the most common ones. Ceramide (without a polar head group), glucosylceramide, and derivatives of inositolphosphorylceramide are the predominant plant sphingolipids. Sphingomyelin, which has phosphocholine as the polar head group and is the major phosphosphingolipid in animals, has not been detected in plants. On the other hand, yeast contains exclusively inositolphosphorylceramides. Species- and tissue-specific diversity of the long-chain base and fatty acyl chain exists in plant glucosylceramides. In general, seed glucosylceramides are enriched with dihydroxy long-chain bases and C16 to C20 saturated hydroxy fatty acids. In contrast, leaves are enriched with trihydroxy long-chain bases and very long-chain (C20 to C26) saturated and monoenoic hydroxy fatty acids. Monoenoic hydroxyl fatty acids are predominantly found in glucosylceramides from cold hardy crops and Arabidopsis. It is estimated that sphingolipids account for up to 10% of total lipids in plants. Glucosylceramide is the major sphingolipid. It is a significant lipid component of the plant cell plasma and tonoplast. While our knowledge of sphingolipid functions are mainly learned from studies in mammals and yeast, plant sphingolipids are thought to serve as membrane structural components and signal molecules. About This Pathway Two mechanisms were shown for ceramide formation via condensation of a fatty acyl group with the amino group of a long chain base. One utilizes acyl-CoAs and is catalyzed by sphinganine N-acyltransferase, the other uses free fatty acids by ceramide synthase. The sphinganine N-acyltransferase route is most likely the major route in plants. The relative activity of sphinganine N-acyltransferase using acyl-CoA of varying chain length from 16 to 24 carbons parallel the distribution of fatty acyl chains in glucosylceramides from different plant sources. It suggests that sphinganine N-acyltransferase plays a key role in determining the respective acyl chain composition of naturally occurring plant glucosylceramides. Although hydroxylation of the long chain base can occur with free sphinganine, hydroxylation and desaturation of long chain bases, as well as alpha-hydroxylation of fatty acyl chains, occur primarily after the formation of ceramides.
